Flavonoid biosynthesis

Organism: Setaria italica
Source: Plant Reactome R-SIT-1119531; GO: flavonoid biosynthetic process (GO:0009813)

Inferred computationally, by protein orthology, from the curated rice pathway; names of forms and residue numbers follow that pathway's proteins.

Part of: Secondary metabolism

Steps, following the curated links (steps without a link are placed after those that make their inputs):

Step 1: Naringenin-chalcone synthase
4-coumaroyl-CoA + coumaroyl-CoA + 3 Mal-CoA => apigenin + 3 CO2 + 4 CoA-SH
Compartment: cytosol
Catalysed by: Homologues of chalcone synthase (LOC_OS07G11440.1), naringenin-chalcone synthase activity (EC 2.3.1.74)
Where:
  Mal-CoA = malonyl-CoA(5-)
  CoA-SH = coenzyme A(4-)
  Homologues of chalcone synthase (LOC_OS07G11440.1) = any of LOC101774657, LOC101774247, LOC101773427
Next: step 2

Step 2: Chalcone isomerase
apigenin => naringenin
Compartment: cytosol
Catalysed by: Homologues of chalcone isomerase (LOC_Os03g60509.1), chalcone isomerase activity (EC 5.5.1.6)
Where:
  naringenin = (S)-naringenin
  Homologues of chalcone isomerase (LOC_Os03g60509.1) = any of LOC101769182, LOC111256611
Next: step 3

Step 3: Naringenin 3-dioxygenase
naringenin + O2 + 2OG => CO2 + SUCCA + dihydrokaempferol
Compartment: cytosol
Catalysed by: LOC101777126, flavanone 3-dioxygenase activity (EC 1.14.11.9)
Where:
  2OG = 2-oxoglutarate(2-)
  SUCCA = succinate(2-)

Step 4: 4-coumaroyl-CoA+coumaroyl-CoA+malonyl-CoA+NADPH->isoliquiritigenin+coenzyme A+CO2+NADP++H2O
4-coumaroyl-CoA + coumaroyl-CoA + NADPH + 3 Mal-CoA + H+ => isoliquiritigenin + 3 CO2 + NADP+ + H2O + 4 CoA-SH
Compartment: cytosol
Catalysed by: Homologues of chalcone synthase (LOC_OS07G11440.1), acyltransferase activity, transferring groups other than amino-acyl groups (EC 2.3.1)

Participating genes (6): LOC101769182, LOC101773427, LOC101774247, LOC101774657, LOC101777126, LOC111256611